Organism: Natranaerofaba carboxydovora ANCO1, genome GCF_022539405.1 (Clostridia); 7 of 16 orthologous groups of one pathway present.

- AcnB, Aconitase B (COG1049; EC 4.2.1.3): ACONDI_RS01360 (WP_241079709.1, 850 aa)
  citrate = D-threo-isocitrate
- LeuB, Isocitrate dehydrogenase (COG0473; EC 1.1.1.42): ACONDI_RS01355 (WP_241079708.1, 398 aa), ACONDI_RS14160 (WP_241079190.1, 363 aa)
  D-threo-isocitrate + NADP(+) = 2-oxoglutarate + CO2 + NADPH
- SucD, Succinyl-CoA synthetase, alpha subunit (COG0074; EC 6.2.1.5): ACONDI_RS06380 (WP_241080636.1, 291 aa), ACONDI_RS08375 (WP_241078080.1, 288 aa)
  succinate + ATP + CoA = succinyl-CoA + ADP + phosphate
- SucC, Succinyl-CoA synthetase, beta subunit (COG0045; EC 6.2.1.5): ACONDI_RS06385 (WP_241080637.1, 378 aa), ACONDI_RS08380 (WP_241078081.1, 388 aa)
  succinate + ATP + CoA = succinyl-CoA + ADP + phosphate
- SdhA, Succinate dehydrogenase, flavoprotein subunit (COG1053; EC 1.3.5.1): ACONDI_RS12700 (WP_241080960.1, 135 aa)
  a quinone + succinate = fumarate + a quinol
- TtdA, Fumarate hydratase class I, N-terminal domain (COG1951; EC 4.2.1.2): ACONDI_RS08430 (WP_241078091.1, 280 aa)
  (S)-malate = fumarate + H2O
- FumA, Fumarate hydratase class I, C-terminal domain (COG1838; EC 4.2.1.2): ACONDI_RS08425 (WP_241078090.1, 185 aa)
  (S)-malate = fumarate + H2O
Not found in this genome: GltA (COG0372), AcnA (COG1048), Icd (COG0538), IcdM (COG2838), SucA (COG0567), SdhB/FrdB (COG0479), FumC (COG0114), Mdh (COG0039), AllD (COG2055)

Pathway or system: TCA cycle.
